Organism: Triticum aestivum
Source: MapMan bin assignment (PLAZA 5.0)

Genes assigned to this bin (3):
- LOC123046978 (U3 small nucleolar ribonucleoprotein protein IMP3)
- LOC123054809 (U3 small nucleolar ribonucleoprotein protein IMP3)
- LOC123190652 (U3 small nucleolar ribonucleoprotein protein IMP3)

MapMan bin: Protein biosynthesis > ribosome biogenesis > small ribosomal subunit (SSU) > SSU processome > pre-40S ribosomal subunit nuclear assembly > MPP10 module > assembly factor (Imp3)
Identifier: 17.1.3.2.1.1.1
Parent bin: Protein biosynthesis > ribosome biogenesis > small ribosomal subunit (SSU) > SSU processome > pre-40S ribosomal subunit nuclear assembly > MPP10 module
